RNA processing > pre-mRNA splicing > U2-type-intron-specific major spliceosome
Asparagus officinalis, MapMan bin assignment (PLAZA 5.0)

Identifier: 16.2.1
Parent bin: RNA processing > pre-mRNA splicing
Child terms with annotated genes: RNA processing > pre-mRNA splicing > U2-type-intron-specific major spliceosome > U1 small nuclear ribonucleoprotein particle (snRNP) (17); RNA processing > pre-mRNA splicing > U2-type-intron-specific major spliceosome > U2 small nuclear ribonucleoprotein particle (snRNP) (31); RNA processing > pre-mRNA splicing > U2-type-intron-specific major spliceosome > U4/U6 small nuclear ribonucleoprotein particle (snRNP) (7); RNA processing > pre-mRNA splicing > U2-type-intron-specific major spliceosome > U5 small nuclear ribonucleoprotein particle (snRNP) (6); RNA processing > pre-mRNA splicing > U2-type-intron-specific major spliceosome > U4/U6 U5 small nuclear ribonucleoprotein particle (snRNP) (3)

RNA processing > pre-mRNA splicing > U2-type-intron-specific major spliceosome > U1 small nuclear ribonucleoprotein particle (snRNP) (17):
- evm.TU.AsparagusV1_10.1745.V1.1
- evm.TU.AsparagusV1_07.1400.V1.1
- evm.TU.AsparagusV1_07.3617.V1.1
- evm.TU.AsparagusV1_01.2328.V1.1
- evm.TU.AsparagusV1_10.1391.V1.1
- evm.TU.AsparagusV1_09.581.V1.1
- evm.TU.AsparagusV1_08.1481.V1.1
- evm.TU.AsparagusV1_05.119.V1.1
- evm.TU.AsparagusV1_08.71.V1.1
- evm.TU.AsparagusV1_05.2297.V1.1
- evm.TU.AsparagusV1_Unassigned.600.V1.1
- evm.TU.AsparagusV1_02.486.V1.1
- evm.TU.AsparagusV1_04.1562.V1.1
- evm.TU.AsparagusV1_05.1108.V1.1
- evm.TU.AsparagusV1_04.2271.V1.1
- evm.TU.AsparagusV1_10.1887.V1.1
- evm.TU.AsparagusV1_03.681.V1.1

RNA processing > pre-mRNA splicing > U2-type-intron-specific major spliceosome > U2 small nuclear ribonucleoprotein particle (snRNP) (31):
evm.TU.AsparagusV1_01.195.V1.1 evm.TU.AsparagusV1_01.3387.V1.1 evm.TU.AsparagusV1_01.3429.V1.1 evm.TU.AsparagusV1_01.925.V1.1 evm.TU.AsparagusV1_02.1060.V1.1 evm.TU.AsparagusV1_02.1112.V1.1 evm.TU.AsparagusV1_02.410.V1.1 evm.TU.AsparagusV1_02.597.V1.1 evm.TU.AsparagusV1_03.1429.V1.1 evm.TU.AsparagusV1_03.181.V1.1 evm.TU.AsparagusV1_03.2414.V1.1 evm.TU.AsparagusV1_03.2617.V1.1 evm.TU.AsparagusV1_04.789.V1.1 evm.TU.AsparagusV1_04.865.V1.1 evm.TU.AsparagusV1_05.1771.V1.1 evm.TU.AsparagusV1_05.2350.V1.1 evm.TU.AsparagusV1_05.3113.V1.1 evm.TU.AsparagusV1_05.3583.V1.1 evm.TU.AsparagusV1_05.3585.V1.1 evm.TU.AsparagusV1_06.1131.V1.1 evm.TU.AsparagusV1_07.2135.V1.1 evm.TU.AsparagusV1_07.3697.V1.1 evm.TU.AsparagusV1_08.1153.V1.1 evm.TU.AsparagusV1_08.3055.V1.1 evm.TU.AsparagusV1_08.3547.V1.1
evm.TU.AsparagusV1_09.1346.V1.1 evm.TU.AsparagusV1_09.1664.V1.1 evm.TU.AsparagusV1_10.1303.V1.1 evm.TU.AsparagusV1_10.1757.V1.1 evm.TU.AsparagusV1_10.394.V1.1 evm.TU.AsparagusV1_Unassigned.1202.V1.1

RNA processing > pre-mRNA splicing > U2-type-intron-specific major spliceosome > U4/U6 small nuclear ribonucleoprotein particle (snRNP) (7):
evm.TU.AsparagusV1_07.3569.V1.1 evm.TU.AsparagusV1_03.733.V1.1 evm.TU.AsparagusV1_03.1457.V1.1 evm.TU.AsparagusV1_05.2273.V1.1 evm.TU.AsparagusV1_07.1547.V1.1 evm.TU.AsparagusV1_03.2448.V1.1 evm.TU.AsparagusV1_01.587.V1.1

RNA processing > pre-mRNA splicing > U2-type-intron-specific major spliceosome > U5 small nuclear ribonucleoprotein particle (snRNP) (6):
- evm.TU.AsparagusV1_01.1475.V1.1
- evm.TU.AsparagusV1_04.317.V1.1
- evm.TU.AsparagusV1_05.1057.V1.1
- evm.TU.AsparagusV1_06.420.V1.1
- evm.TU.AsparagusV1_07.2270.V1.1
- evm.TU.AsparagusV1_Unassigned.665.V1.1

RNA processing > pre-mRNA splicing > U2-type-intron-specific major spliceosome > U4/U6 U5 small nuclear ribonucleoprotein particle (snRNP) (3):
- evm.TU.AsparagusV1_08.3196.V1.1
- evm.TU.AsparagusV1_05.2092.V1.1
- evm.TU.AsparagusV1_07.3569.V1.1
